Methionine biosynthesis in Tenuifilum thalassicum 38H-str

Genome GCF_013265555.1 (Bacteroidota); 7 of 10 orthologous groups present.

- ThrA, Homoserine dehydrogenase (COG0460; EC 1.1.1.3): FHG85_RS01680 (WP_173072544.1, 438 aa)
- MetC, Cystathionine gamma-synthase (COG0626; EC 2.5.1.48): FHG85_RS05980 (WP_173073958.1, 393 aa), FHG85_RS06925 (WP_173074322.1, 386 aa)
- MET2, Homoserine O-acetyltransferase (COG2021; EC 2.3.1.31): FHG85_RS01685 (WP_173072545.1, 339 aa)
- MET17, O-acetylhomoserine sulfhydrylase (COG2873; EC 2.5.1.49): FHG85_RS01690 (WP_173072546.1, 434 aa)
- MetH1, Methionine synthase I (cobalamin-dependent), methyltransferase domain (COG0646; EC 2.1.1.13): FHG85_RS01675 (WP_173072543.1, 1222 aa)
- MetH2, Methionine synthase I, cobalamin-binding domain (COG1410; EC 2.1.1.13): FHG85_RS01675 (WP_173072543.1, 1222 aa)
- MetK, S-adenosylmethionine synthetase (COG0192; EC 2.5.1.6): FHG85_RS00260 (WP_173072281.1, 422 aa)
Not found in this genome: MetA (COG1897), MetE (COG0620), MetK2 (COG1812)
